Selenocysteinyl-tRNA(Sec) biosynthesis in Angiostrongylus cantonensis

Class: Aminoacyl-tRNA biosynthesis. Proteins placed by automatic annotation (unreviewed entries).

Sub-pathway: selenocysteinyl-tRNA(Sec) from L-seryl-tRNA(Sec) (archaeal/eukaryal route)
Step 2 of 2: O-phospho-L-seryl-tRNA(Sec):L-selenocysteinyl-tRNA synthase (EC 2.9.1.2). Genes: A0A158P6F1
  O-phospho-L-seryl-tRNA(Sec) + selenophosphate + H2O = L-selenocysteinyl-tRNA(Sec) + 2 phosphate [RHEA:25041]
